One subsystem of Chlorella Ohadii GEM (fayazsoleymani/c_ohadii_GEM), a genome-scale metabolic model of Chlorella ohadii: 7 reactions and 11 genes.
The model file names no subsystems; reactions are grouped by the subsystem or pathway that their identifiers have in BiGG, VMH, KEGG or MetaCyc, so a group may be only a fragment of its pathway.

1. acetyl-CoA carboxylase;biotin carboxylase;acetyl/propionyl-coa carboxylase alpha chain;acetyl-CoA carboxyltransferase;acetyl CoA carboxytransferase;acetyl-CoA carboxytransferase, EC 2.1.3.15
   carboxybiotin-L-lysine-in-BCCP-dimers + acetyl-CoA => biotin-L-lysine-in-BCCP-dimers + malonyl-CoA  (chloroplast)
   Genes: KAI7838526.1

2. malonic semialdehyde reductase;malonate semialdehyde reductase;3-hydroxypropionate:NADP+ oxidoreductase, EC 1.1.1.298
   H+ [chloroplast] + NADPH [chloroplast] + 3-oxopropanoate [chloroplast] + 3.77234e-05 prot_KAI7846072.1 [0] => NADP+ [chloroplast] + 3-hydroxypropanoate [chloroplast]
   Genes: KAI7841898.1
   KEGG R09289

3. methylmalonyl-CoA mutase, EC 5.4.99.2
   succinyl-CoA => (R)-methylmalonyl-CoA  (mitochondrion)
   Genes: KAI7837599.1
   KEGG R00833

4. methylmalonyl-CoA epimerase;DL-methylmalonyl-CoA racemase;methylmalonyl CoA epimerase, EC 5.1.99.1
   (R)-methylmalonyl-CoA [mitochondrion] + 1.4296e-05 prot_KAI7844455.1 [0] => (S)-methylmalonyl-CoA [mitochondrion]
   Genes: KAI7838542.1
   KEGG R02765

5. propionyl CoA carboxylase;propionyl-CoA carboxylase_mitochondrion, EC 6.4.1.3
   ADP + (S)-methylmalonyl-CoA + H+ + phosphate => ATP + hydrogencarbonate + propanoyl-CoA  (mitochondrion)
   Genes: KAI7841351.1 and KAI7845174.1
   KEGG R01859

6. beta-carbonic anhydrase;carbonate dehydratase, EC 4.2.1.1
   CO2 + H2O => H+ + hydrogencarbonate  (cytoplasm)
   Genes: KAI7838875.1 or KAI7839446.1 or KAI7846013.1 or KAI7846014.1

7. biotin carboxylase, EC 6.3.4.14
   ATP + hydrogencarbonate + biotin-L-lysine-in-BCCP-dimers => phosphate + H+ + ADP + carboxybiotin-L-lysine-in-BCCP-dimers  (cytoplasm)
   Genes: KAI7841628.1
   KEGG R04385

Genes: KAI7838542.1, KAI7838526.1, KAI7841628.1, KAI7841898.1, KAI7837599.1, KAI7838875.1, KAI7839446.1, KAI7846013.1, KAI7846014.1, KAI7841351.1, KAI7845174.1

Subsystem: 3-hydroxypropanoate cycle